geranyl diphosphate biosynthesis

Organism: Trifolium pratense
Source: RedcloverCyc enzyme list, placed on PMN pathways by enzyme name (computationally predicted pathway/genome database)

Identifier: PWY-5122
Synonyms: GPP biosynthesis
Pathway class: All-trans Polyprenyl Diphosphate Biosynthesis
Linked pathways: 3-methylbut-3-en-1-yl diphosphate -> methylerythritol phosphate pathway I
Evidence in the reference record: experimental

Summary (from the reference record of this pathway):
General Information: geranyl diphosphate (geranyl pyrophosphate, GPP) is the universal precursor of several classes of compounds, including the monoterpenes, a diverse group of compounds crucial for numerous biological roles. In plants monoterpenes are involved in defence against herbivores and pathogens, allelopathic interactions and pollination. Monoterpenes are also amongst the most important constituents of flavorings and fragrances for human consumption and can serve as therapeutic agents in human medicine (for review see [PMID 11069698]). GPP is produced by geranyl pyrophosphate synthases which catalyze the condensation of 3-methylbut-3-en-1-yl diphosphate (isopentenyl pyrophosphate, IPP) with prenyl diphosphate (dimethylallyl pyrophosphate, DMAPP) following a head-to-tail mechanism. In plants GPP is synthesized in plastids; IPP and DMAPP originate from the methylerythritol phosphate pathway I.

Reaction steps:
1. prenyl diphosphate + 3-methylbut-3-en-1-yl diphosphate => geranyl diphosphate + diphosphate (EC 2.5.1.1; GPPSYN-RXN)
   enzyme: geranyl diphosphate synthase, encoded by TP57577_TGAC_V2_GENE23860, TP57577_TGAC_V2_GENE1233, TP57577_TGAC_V2_GENE17552

Genes (3): TP57577_TGAC_V2_GENE23860, TP57577_TGAC_V2_GENE1233, TP57577_TGAC_V2_GENE17552
